Tetrahydrofolylpolyglutamate biosynthesis in Drosophila albomicans

Class: Cofactor biosynthesis. Proteins placed by automatic annotation (unreviewed entries).

Member: tetrahydrofolate synthase (EC 6.3.2.17). Genes: LOC117564312 (A0A6P8WLZ6)
  (6S)-5,6,7,8-tetrahydrofolyl-(gamma-L-Glu)(n) + L-glutamate + ATP = (6S)-5,6,7,8-tetrahydrofolyl-(gamma-L-Glu)(n+1) + ADP + phosphate + H(+) [RHEA:10580]
